Carbohydrate-active enzymes of one genome, by CAZy family (locus or protein name [GenBank protein]).
Glycoside Hydrolases (GH) in 54 proteins; GlycosylTransferases (GT) in 23 proteins; Polysaccharide Lyases (PL) in 2 proteins; Carbohydrate Esterases (CE) in 3 proteins; Auxiliary Activitys (AA) in 2 proteins; Carbohydrate-Binding Modules (CBM) in 9 proteins

GH1 (8): IGL50_002483 [XUC60027.1]; IGL50_000232 [XUC57810.1]; IGL50_001359 [XUC58914.1]; IGL50_000250 [XUC57828.1]; IGL50_002086 [XUC59637.1]; IGL50_000780 [XUC58355.1]; IGL50_001031 [XUC58589.1]; IGL50_000231 [XUC57809.1]
GH2 (1): IGL50_002209 [XUC59760.1]
GH3 (1): IGL50_001026 [XUC58584.1]
GH4 (1): IGL50_001233 [XUC58788.1]
GH13 (3): IGL50_001172 [XUC58727.1]; IGL50_001353 [XUC58908.1]; IGL50_001173 [XUC58728.1]
GH18 (2): IGL50_000266 [XUC57844.1]; IGL50_002359 [XUC59908.1]
GH18+GH20 (1): IGL50_000101 [XUC57707.1]
GH23 (3): IGL50_002153 [XUC59704.1]; IGL50_001116 [XUC58673.1]; IGL50_001268 [XUC58823.1]
GH25 (1): IGL50_001824 [XUC59376.1]
GH25+CBM50+CBM50 (2): IGL50_001711 [XUC59265.1]; IGL50_002294 [XUC59843.1]
GH31+CBM32 (1): IGL50_001575 [XUC59130.1]
GH32 (1): IGL50_001354 [XUC58909.1]
GH35 (2): IGL50_001547 [XUC59102.1]; IGL50_000554 [XUC58130.1]
GH38 (1): IGL50_001456 [XUC59011.1]
GH63 (1): IGL50_000060 [XUC57666.1]
GH65 (2): IGL50_002613 [XUC60157.1]; IGL50_000697 [XUC58273.1]
GH73 (4): IGL50_001910 [XUC59462.1]; IGL50_001574 [XUC59129.1]; IGL50_002113 [XUC59664.1]; IGL50_000186 [XUC57792.1]
GH73+CBM50 (1): IGL50_001337 [XUC58892.1]
GH73+CBM50+CBM50+CBM50+CBM50+CBM50+CBM50 (1): IGL50_000542 [XUC58118.1]
GH88 (2): IGL50_001883 [XUC59435.1]; IGL50_000553 [XUC58129.1]
GH92 (1): IGL50_001865 [XUC59417.1]
GH94 (1): IGL50_001027 [XUC58585.1]
GH101 (1): IGL50_001542 [XUC59097.1]
GH125 (1): IGL50_001457 [XUC59012.1]
GH126 (1): IGL50_000618 [XUC58194.1]
GH136 (1): IGL50_001877 [XUC59429.1]
GH154 (2): IGL50_001884 [XUC59436.1]; IGL50_000551 [XUC58127.1]
GH170 (3): IGL50_001282 [XUC58837.1]; IGL50_001983 [XUC59535.1]; IGL50_000576 [XUC58152.1]
GHnc (2): IGL50_002603 [XUC60147.1]; IGL50_001634 [XUC59189.1]
GT2 (8): IGL50_001826 [XUC59378.1]; IGL50_000621 [XUC58197.1]; IGL50_001821 [XUC59373.1]; IGL50_001831 [XUC59383.1]; IGL50_002403 [XUC59947.1]; IGL50_001843 [XUC59395.1]; IGL50_001836 [XUC59388.1]; IGL50_001841 [XUC59393.1]
GT2+GT2 (1): IGL50_001830 [XUC59382.1]
GT4 (3): IGL50_001819 [XUC59371.1]; IGL50_002383 [XUC59932.1]; IGL50_002384 [XUC59933.1]
GT8 (2): IGL50_001552 [XUC59107.1]; IGL50_001553 [XUC59108.1]
GT28 (1): IGL50_000755 [XUC58330.1]
GT51 (3): IGL50_000425 [XUC58002.1]; IGL50_000936 [XUC58494.1]; IGL50_001487 [XUC59042.1]
GT119 (4): IGL50_001086 [XUC58644.1]; IGL50_002032 [XUC59584.1]; IGL50_002003 [XUC59555.1]; IGL50_001087 [XUC58645.1]
GTnc (1): IGL50_001842 [XUC59394.1]
PL8 (1): IGL50_000559 [XUC58135.1]
CE4 (1): IGL50_001611 [XUC59166.1]
CE7 (1): IGL50_001024 [XUC58582.1]
CE9 (1): IGL50_001103 [XUC58660.1]
AA10 (2): IGL50_002704 [XUC60248.1]; IGL50_000267 [XUC57845.1]
CBM32+PL8 (1): IGL50_002504 [XUC60048.1]
CBM34+GH13 (1): IGL50_001171 [XUC58726.1]
CBM50 (2): IGL50_000328 [XUC57906.1]; IGL50_001293 [XUC58848.1]

This is Enterococcus sp. DIV0207g.